L-proline degradation into L-glutamate in Umezawaea tangerina

Class: Amino-acid degradation. Proteins placed by automatic annotation (unreviewed entries).

Sub-pathway: L-glutamate from L-proline
Step 1 of 2: proline dehydrogenase (EC 1.5.5.2). Genes: CLV43_112279 (A0A2T0SSF5), CLV43_103139 (A0A2T0TCK1)
  L-proline + a quinone = (S)-1-pyrroline-5-carboxylate + a quinol + H(+) [RHEA:23784]
Step 2 of 2: L-glutamate gamma-semialdehyde dehydrogenase (EC 1.2.1.88). Genes: CLV43_112278 (A0A2T0SSG6), CLV43_103632 (A0A2T0TDY6)
  L-glutamate 5-semialdehyde + NAD(+) + H2O = L-glutamate + NADH + 2 H(+) [RHEA:30235]
